Organism: Mycobacterium bohemicum. Proteins placed by automatic annotation (unreviewed entries).

Member: enoyl-[acyl-carrier-protein] reductase (NADH) (EC 1.3.1.9). Genes: AWB93_06955 (A0A1X1R9Y7)
  a 2,3-saturated acyl-CoA + NAD(+) = a (2E)-enoyl-CoA + NADH + H(+) [RHEA:18177]
  a 2,3-saturated acyl-[ACP] + NAD(+) = a (2E)-enoyl-[ACP] + NADH + H(+) [RHEA:10240]
Other members. Genes: AWB93_14165 (A0A1X1R2D7), AWB93_14160 (A0A1X1R2H8), AWB93_14570 (A0A1X1R2S0), AWB93_14305 (A0A1X1R2V1)

Pathway: mycolic acid biosynthesis (lipid metabolism) in Mycobacterium bohemicum.
